A KEGG organism pathway
Organism: Geobacillus icigianus (Prokaryotes > Bacteria > Bacilli > Geobacillus)
The steps and any description are KEGG's general ones. This genome's genes are matched to them by orthology.
Only part of this genome's gene assignments is listed here.

[Reactions]
* 3-Oxopalmitoyl-CoA <=> Tetradecanoyl-CoA + Acetyl-CoA. Tetradecanoyl-CoA + Acetyl-CoA <=> CoA + 3-Oxopalmitoyl-CoA (R03991, EC 2.3.1.16). Catalysed by acetyl-CoA acyltransferase: ACPVTF_03030.
* 3-Oxotetradecanoyl-CoA <=> Lauroyl-CoA + Acetyl-CoA. Lauroyl-CoA + Acetyl-CoA <=> CoA + 3-Oxotetradecanoyl-CoA (R03858, EC 2.3.1.16). Catalysed by acetyl-CoA acyltransferase: ACPVTF_03030.
* 3-Oxododecanoyl-CoA <=> Decanoyl-CoA + Acetyl-CoA. Decanoyl-CoA + Acetyl-CoA <=> CoA + 3-Oxododecanoyl-CoA (R04742, EC 2.3.1.16). Catalysed by acetyl-CoA acyltransferase: ACPVTF_03030.
* 3-Oxodecanoyl-CoA <=> Octanoyl-CoA + Acetyl-CoA. Octanoyl-CoA + Acetyl-CoA <=> CoA + 3-Oxodecanoyl-CoA (R03778, EC 2.3.1.16). Catalysed by acetyl-CoA acyltransferase: ACPVTF_03030.
* 3-Oxooctanoyl-CoA <=> Hexanoyl-CoA + Acetyl-CoA. Hexanoyl-CoA + Acetyl-CoA <=> CoA + 3-Oxooctanoyl-CoA (R04747, EC 2.3.1.16). Catalysed by acetyl-CoA acyltransferase: ACPVTF_03030.
* 3-Oxohexanoyl-CoA <=> Butanoyl-CoA + Acetyl-CoA. Acetyl-CoA + Butanoyl-CoA <=> CoA + 3-Oxohexanoyl-CoA (R01177, EC 2.3.1.16). Catalysed by acetyl-CoA acyltransferase: ACPVTF_03030.
* Acetoacetyl-CoA <=> Acetyl-CoA. 2 Acetyl-CoA <=> CoA + Acetoacetyl-CoA (R00238, EC 2.3.1.16). Catalysed by acetyl-CoA acyltransferase: ACPVTF_03030.

Name of this pathway: Fatty acid degradation - Geobacillus icigianus
KEGG pathway gic00071
Class: Metabolism > Lipid metabolism
